# RNA biosynthesis > organelle machinery > transcriptional regulation

Organism: Punica granatum
Source: MapMan bin assignment (PLAZA 5.0)

RNA biosynthesis > organelle machinery > transcriptional regulation > basal transcription factor (Sigma) (4):
PGR042G2574, PGR031G2003, PGR142G4115, PGR083G0338

RNA biosynthesis > organelle machinery > transcriptional regulation > transcription factor (mTERF) (30):
PGR119G1320, PGR083G1691, PGR031G1939, PGR031G1803, PGR042G3426, PGR044G2141, PGR035G0001, PGR142G0128, PGR083G1273, PGR031G3598, PGR083G0114, PGR044G0321, PGR044G1693, PGR119G2365, PGR031G2894, PGR004G0514, PGR031G1499, PGR044G1318, PGR031G2156, PGR142G3317, PGR042G2939, PGR031G1179, PGR142G1023, PGR042G1724, PGR142G3747,
PGR142G0010, PGR042G2890, PGR102G2268, PGR083G1804, PGR142G2567

Identifier: 15.6.2
Parent bin: RNA biosynthesis > organelle machinery
Child terms with annotated genes: RNA biosynthesis > organelle machinery > transcriptional regulation > basal transcription factor (Sigma) (4); RNA biosynthesis > organelle machinery > transcriptional regulation > transcription factor (mTERF) (30)
